L-histidine biosynthesis in Penicillium subrubescens

Class: Amino-acid biosynthesis. Proteins placed by automatic annotation (unreviewed entries).

Sub-pathway: L-histidine from 5-phospho-alpha-D-ribose 1-diphosphate
Step 1 of 9: ATP phosphoribosyltransferase (EC 2.4.2.17). Genes: PENSUB_11783 (A0A1Q5T2T6)
  1-(5-phospho-beta-D-ribosyl)-ATP + diphosphate = 5-phospho-alpha-D-ribose 1-diphosphate + ATP [RHEA:18473]
Step 3 of 9: phosphoribosyl-AMP cyclohydrolase (EC 3.5.4.19); phosphoribosyl-ATP diphosphatase (EC 3.6.1.31); histidinol dehydrogenase (EC 1.1.1.23). Genes: PENSUB_6276 (A0A1Q5U1D2)
  1-(5-phospho-beta-D-ribosyl)-5'-AMP + H2O = 1-(5-phospho-beta-D-ribosyl)-5-[(5-phospho-beta-D-ribosylamino)methylideneamino]imidazole-4-carboxamide [RHEA:20049]
  1-(5-phospho-beta-D-ribosyl)-ATP + H2O = 1-(5-phospho-beta-D-ribosyl)-5'-AMP + diphosphate + H(+) [RHEA:22828]
  L-histidinol + 2 NAD(+) + H2O = L-histidine + 2 NADH + 3 H(+) [RHEA:20641]
Step 4 of 9: 1-(5-phosphoribosyl)-5-[(5-phosphoribosylamino)methylideneamino]imidazole-4-carboxamide isomerase (EC 5.3.1.16). Genes: PENSUB_8201 (A0A1Q5TIF2)
  1-(5-phospho-beta-D-ribosyl)-5-[(5-phospho-beta-D-ribosylamino)methylideneamino]imidazole-4-carboxamide = 5-[(5-phospho-1-deoxy-D-ribulos-1-ylimino)methylamino]-1-(5-phospho-beta-D-ribosyl)imidazole-4-carboxamide [RHEA:15469]
Step 5 of 9: imidazole glycerol-phosphate synthase (EC 4.3.2.10); glutaminase (EC 3.5.1.2). Genes: PENSUB_10877 (A0A1Q5T6I4)
  5-[(5-phospho-1-deoxy-D-ribulos-1-ylimino)methylamino]-1-(5-phospho-beta-D-ribosyl)imidazole-4-carboxamide + L-glutamine = D-erythro-1-(imidazol-4-yl)glycerol 3-phosphate + 5-amino-1-(5-phospho-beta-D-ribosyl)imidazole-4-carboxamide + L-glutamate + H(+) [RHEA:24793]
  L-glutamine + H2O = L-glutamate + NH4(+) [RHEA:15889]
Step 6 of 9: imidazoleglycerol-phosphate dehydratase (EC 4.2.1.19). Genes: PENSUB_9136 (A0A1Q5TE17)
  D-erythro-1-(imidazol-4-yl)glycerol 3-phosphate = 3-(imidazol-4-yl)-2-oxopropyl phosphate + H2O [RHEA:11040]
Step 8 of 9: histidinol-phosphatase (EC 3.1.3.15). Genes: PENSUB_8625 (A0A1Q5TG73), PENSUB_4653 (A0A1Q5UBV2)
  L-histidinol phosphate + H2O = L-histidinol + phosphate [RHEA:14465]
Step 9 of 9: histidinol dehydrogenase (EC 1.1.1.23). Genes: PENSUB_13619 (A0A1Q5SNQ4)
  L-histidinol + 2 NAD(+) + H2O = L-histidine + 2 NADH + 3 H(+) [RHEA:20641]
